2-deoxy-D-ribose 1-phosphate degradation in Tricholaema leucomelas

Class: Carbohydrate degradation. Proteins placed by automatic annotation (unreviewed entries).

Sub-pathway: D-glyceraldehyde 3-phosphate and acetaldehyde from 2-deoxy-alpha-D-ribose 1-phosphate
Step 2 of 2: deoxyribose-phosphate aldolase (EC 4.1.2.4). Genes: Dera (TRILEU_R08681, A0A852IYU2)
  2-deoxy-D-ribose 5-phosphate = D-glyceraldehyde 3-phosphate + acetaldehyde [RHEA:12821]
